L-serine biosynthesis in Hansschlegelia beijingensis

Class: Amino-acid biosynthesis. Proteins placed by automatic annotation (unreviewed entries).

Sub-pathway: L-serine from 3-phospho-D-glycerate
Step 2 of 3: phosphoserine transaminase (EC 2.6.1.52). Genes: GGR24_002235 (A0A7W6GFR6)
  O-phospho-L-serine + 2-oxoglutarate = 3-phosphooxypyruvate + L-glutamate [RHEA:14329]
Step 3 of 3: phosphoserine phosphatase (EC 3.1.3.3). Genes: GGR24_003192 (A0A7W6D0K3)
  O-phospho-D-serine + H2O = D-serine + phosphate [RHEA:24873]
  O-phospho-L-serine + H2O = L-serine + phosphate [RHEA:21208]
